EMBL GEMs Mesoflavibacter zeaxanthinifaciens S86: genome-scale metabolic model of Mesoflavibacter zeaxanthinifaciens S86
Built automatically with CarveMe from the RefSeq genome (Machado et al. 2018, PMID 30192979).

The model has 1497 reactions, 1097 metabolites and 634 genes. Metabolites by compartment: cytosol 792, periplasm 166, extracellular space 139.
The model file names no subsystems; reactions are grouped by the subsystem or pathway that their identifiers have in BiGG, VMH, KEGG or MetaCyc, so a group may be only a fragment of its pathway.

Subsystems (reactions, genes):
- Exchange and demand reactions: 139, 0
- Cell Envelope Biosynthesis: 110, 37
- Cofactor and Prosthetic Group Biosynthesis: 104, 91
- Glycerophospholipid metabolism: 92, 11
- Nucleotide Salvage Pathway: 88, 43
- Transport, Inner Membrane: 84, 30
- Alternate Carbon Metabolism: 80, 63
- Lipopolysaccharide Biosynthesis / Recycling: 66, 24
- Transport, Outer Membrane Porin: 62, 4
- Transport: 51, 23
- Membrane Lipid Metabolism: 42, 22
- Murein Recycling: 32, 18
- Transport, extracellular: 31, 17
- Inorganic Ion Transport and Metabolism: 24, 9
- Arginine and proline metabolism: 23, 24
- Purine and Pyrimidine Biosynthesis: 23, 21
- Glycolysis / Gluconeogenesis: 22, 23
- Reactions with no subsystem: 21, 15
- Methionine Metabolism: 20, 13
- Tyrosine, Tryptophan, and Phenylalanine Metabolism: 19, 20
- Lysine metabolism: 16, 7
- Valine, leucine, and isoleucine metabolism: 16, 13
- Histidine metabolism: 15, 14
- Oxidative Phosphorylation: 15, 15
- Transport, Outer Membrane: 13, 5
- Cysteine Metabolism: 12, 19
- Threonine and Lysine Metabolism: 12, 16
- Pentose phosphate pathway: 12, 12
- Murein Biosynthesis: 12, 6
- Citric Acid Cycle: 11, 13
- Folate Metabolism: 11, 8
- Amino acids and related molecules: 11, 6
- Glycine and Serine Metabolism: 8, 10
- Lipids: 7, 7
- Pyruvate metabolism: 7, 5
- Alanine and Aspartate Metabolism: 7, 8
- Nitrogen metabolism: 7, 4
- Anaplerotic Reactions: 7, 9
- NAD Metabolism: 7, 6
- Tyrosine metabolism: 6, 4
- Xylan Metabolism: 6, 3
- 4 hydroxyphenylacetate catabolism: 5, 2
- Valine, leucine and isoleucine degradation: 5, 2
- Glutamate metabolism: 5, 6
- Glucan Metabolism: 5, 3
- Nucleotides and nucleic acids: 4, 3
- Lysine biosynthesis: 4, 3
- Amino Acid Metabolism: 4, 3
- Methylglyoxal Metabolism: 4, 4
- Carbohydrates and related molecules: 4, 3
- Pyrimidine metabolism: 4, 3
- Riboflavin metabolism: 3, 3
- Vitamins and Cofactor Biosynthesis: 3, 3
- Butanoate metabolism: 3, 3
- Nucleotide Metabolism: 3, 3
- TCA cycle: 3, 4
- Sulfur metabolism: 3, 3
- Starch and sucrose metabolism: 3, 3
- Other Amino Acid Metabolism: 3, 3
- Sterol Biosynthesis: 3, 1
- Central Metabolism: 3, 7
- Glyoxylate and dicarboxylate metabolism: 3, 2
- Glycine, serine, alanine, and threonine metabolism: 3, 2
- Aromatic Compounds Degradation, B Ketoadipate pathway: 3, 1
- Fatty Acid Degradation: 2, 3
- Glycerolipid metabolism: 2, 3
- Redox Metabolism: 2, 2
- Alternate Carbon and Nitrogen source, Amines and Polyamines Metabolism: 2, 1
- Membrane bioenergetics: 2, 1
- Purine metabolism: 2, 2
- Fatty acid synthesis: 2, 2
- Laminarine Metabolism: 2, 2
- Biomass and maintenance functions: 2, 3
- Gluconeogenesis: 2, 2
- Respiration: 2, 2
- Ubiquinone and other terpenoid-quinone biosynthesis: 1, 1
- Urea cycle and metabolism of amino groups: 1, 1
- Aminosugars metabolism: 1, 0
- Carbohydrate Metabolism: 1, 0
- IMP Biosynthesis: 1, 2
- Starch metabolism: 1, 1
- Phenylalanine, tyrosine and tryptophan biosynthesis: 1, 2
- Transport, ABC system: 1, 0
- UTP/CTP de novo Synthesis: 1, 0
- Cellulose Metabolism: 1, 1
- Fatty acid activation: 1, 1
- Fatty Acid Metabolism: 1, 0
- Photosynthesis: 1, 0
- Galactose metabolism: 1, 1
- Glycine, serine and threonine metabolism: 1, 1
- One carbon pool by folate: 1, 2
- Membrane Metabolism: 1, 0
- Glyoxylate Metabolism: 1, 1
- Glycogen Metabolism: 1, 1
- Terpenoid backbone biosynthesis: 1, 1
- Fatty acid elongation: 1, 2
- Respiratory chain: 1, 1
- 1 2 Propanediol Catabolism: 1, 0
- Other: 1, 0
- Nitrite metabolism: 1, 1
- Arabinogalactan biosynthesis: 1, 1
- Glutathione metabolism: 1, 0
- Photorespiration/Glyoxylate Degredation: 1, 1
- Folate biosynthesis: 1, 1
- Aromatic Acid Breakdown: 1, 1
- Propanoate metabolism: 1, 3
- Vitamin B6 metabolism: 1, 2
- Pyridoxine Metabolism: 1, 1
- Alternate Carbon source: 1, 0
- Nucleotides: 1, 2
- Fructose and mannose metabolism: 1, 0
- Secondary transporters: 1, 1
- SUCC transport: 1, 1
- Phosphate and sulfur: 1, 1
- Lipopolysaccharide biosynthesis: 1, 1
- Cofactor and Prosthetic Group Metabolism: 1, 3

Biomass reaction Biomass reaction: 0.000215957 10-Formyltetrahydrofolate + 0.497466 L-Alanine + 0.000215957 S-Adenosyl-L-methionine + 0.286451 L-Arginine + 0.233442 L-Asparagine + 0.233442 L-Aspartate + 52.4155 ATP + 0.00504062 Calcium + 0.00504062 Chloride + 0.000557809 Coenzyme A + 9.68419e-05 Co2+ + 0.129292 CTP + 0.000686609 Cu2+ + 0.0886878 L-Cysteine + 0.0253397 DATP + 0.0261638 DCTP + 0.0261638 DGTP + 0.0253397 DTTP + 0.000215957 Flavin adenine dinucleotide oxidized + 0.00650293 Fe2+ + 0.00756142 Fe3+ + 0.254849 L-Glutamine + 0.254849 L-Glutamate + 0.59329 Glycine + 0.208303 GTP + 47.0666 H2O + 0.0917461 L-Histidine + 0.281354 L-Isoleucine + 0.189029 Potassium + 0.436303 L-Leucine + 0.332324 L-Lysine + 0.148832 L-Methionine + 0.00840103 Magnesium + 0.000215957 5,10-Methylenetetrahydrofolate + 0.000669178 Mn2+ + 9.68419e-05 Menaquinol 8 + 0.00177318 Nicotinamide adenine dinucleotide + 0.000432883 Nicotinamide adenine dinucleotide phosphate + 0.179414 L-Phenylalanine + 0.214074 L-Proline + 0.000215957 Pyridoxal 5'-phosphate + 0.000215957 Riboflavin + 0.208977 L-Serine + 0.004201 Sulfate + 0.000215957 5,6,7,8-Tetrahydrofolate + 0.000215957 Thiamine diphosphate + 0.245675 L-Threonine + 0.0550478 L-Tryptophan + 0.133541 L-Tyrosine + 0.0968419 Undecaprenyl-diphospho-N-acetylmuramoyl-(N-acetylglucosamine)-L-ala-D-glu-meso-2,6-diaminopimeloyl-D-ala-D-ala + 0.139553 UTP + 0.409798 L-Valine + 0.000330231 Zinc => 52.2462 ADP + 52.2462 H+ + 52.242 Phosphate + 0.749462 Diphosphate